Organism: Sphingobacterium zhuxiongii. Proteins placed by automatic annotation (unreviewed entries).

Sub-pathway: L-histidine from 5-phospho-alpha-D-ribose 1-diphosphate
Step 1 of 9: ATP phosphoribosyltransferase (EC 2.4.2.17). Genes: hisG (GFH32_11440, A0A5Q0QBG3)
  1-(5-phospho-beta-D-ribosyl)-ATP + diphosphate = 5-phospho-alpha-D-ribose 1-diphosphate + ATP [RHEA:18473]
Step 3 of 9: phosphoribosyl-AMP cyclohydrolase (EC 3.5.4.19); phosphoribosyl-ATP diphosphatase (EC 3.6.1.31). Genes: hisI (GFH32_02150, A0A5Q0QBX3)
  1-(5-phospho-beta-D-ribosyl)-5'-AMP + H2O = 1-(5-phospho-beta-D-ribosyl)-5-[(5-phospho-beta-D-ribosylamino)methylideneamino]imidazole-4-carboxamide [RHEA:20049]
  1-(5-phospho-beta-D-ribosyl)-ATP + H2O = 1-(5-phospho-beta-D-ribosyl)-5'-AMP + diphosphate + H(+) [RHEA:22828]
Step 4 of 9: 1-(5-phosphoribosyl)-5-[(5-phosphoribosylamino)methylideneamino]imidazole-4-carboxamide isomerase (EC 5.3.1.16). Genes: hisA (GFH32_02140, A0A5Q0Q753)
  1-(5-phospho-beta-D-ribosyl)-5-[(5-phospho-beta-D-ribosylamino)methylideneamino]imidazole-4-carboxamide = 5-[(5-phospho-1-deoxy-D-ribulos-1-ylimino)methylamino]-1-(5-phospho-beta-D-ribosyl)imidazole-4-carboxamide [RHEA:15469]
Step 5 of 9: imidazole glycerol-phosphate synthase (EC 4.3.2.10). Genes: hisF (GFH32_02145, A0A5Q0Q571)
  5-[(5-phospho-1-deoxy-D-ribulos-1-ylimino)methylamino]-1-(5-phospho-beta-D-ribosyl)imidazole-4-carboxamide + L-glutamine = D-erythro-1-(imidazol-4-yl)glycerol 3-phosphate + 5-amino-1-(5-phospho-beta-D-ribosyl)imidazole-4-carboxamide + L-glutamate + H(+) [RHEA:24793]
Step 5 of 9: imidazole glycerol-phosphate synthase (EC 4.3.2.10); glutaminase (EC 3.5.1.2). Genes: hisH (GFH32_02135, A0A5Q0Q534)
  5-[(5-phospho-1-deoxy-D-ribulos-1-ylimino)methylamino]-1-(5-phospho-beta-D-ribosyl)imidazole-4-carboxamide + L-glutamine = D-erythro-1-(imidazol-4-yl)glycerol 3-phosphate + 5-amino-1-(5-phospho-beta-D-ribosyl)imidazole-4-carboxamide + L-glutamate + H(+) [RHEA:24793]
  L-glutamine + H2O = L-glutamate + NH4(+) [RHEA:15889]
Step 6 of 9: imidazoleglycerol-phosphate dehydratase (EC 4.2.1.19); histidinol-phosphatase (EC 3.1.3.15). Genes: hisB (GFH32_02130, A0A5Q0Q7E8)
  D-erythro-1-(imidazol-4-yl)glycerol 3-phosphate = 3-(imidazol-4-yl)-2-oxopropyl phosphate + H2O [RHEA:11040]
  L-histidinol phosphate + H2O = L-histidinol + phosphate [RHEA:14465]
Step 7 of 9: histidinol-phosphate transaminase (EC 2.6.1.9). Genes: hisC (GFH32_02125, A0A5Q0Q6T0)
  L-histidinol phosphate + 2-oxoglutarate = 3-(imidazol-4-yl)-2-oxopropyl phosphate + L-glutamate [RHEA:23744]
Step 9 of 9: histidinol dehydrogenase (EC 1.1.1.23). Genes: hisD (GFH32_11445, A0A5Q0QC83)
  L-histidinol + 2 NAD(+) + H2O = L-histidine + 2 NADH + 3 H(+) [RHEA:20641]

Pathway: L-histidine biosynthesis (amino-acid biosynthesis) in Sphingobacterium zhuxiongii.
